LPS lipid A biosynthesis in Corallococcus aberystwythensis

Class: Bacterial outer membrane biogenesis. Proteins placed by automatic annotation (unreviewed entries).

Member: UDP-N-acetylglucosamine diphosphorylase (EC 2.7.7.23); glucosamine-1-phosphate N-acetyltransferase (EC 2.3.1.157). Genes: glmU (D7W81_36290, A0A3A8PGE8)
  N-acetyl-alpha-D-glucosamine 1-phosphate + UTP + H(+) = UDP-N-acetyl-alpha-D-glucosamine + diphosphate [RHEA:13509]
  alpha-D-glucosamine 1-phosphate + acetyl-CoA = N-acetyl-alpha-D-glucosamine 1-phosphate + CoA + H(+) [RHEA:13725]
Member: UDP-3-O-(3-hydroxymyristoyl)glucosamine N-acyltransferase (EC 2.3.1.191). Genes: lpxD (D7W81_11845, A0A3A8QJJ4)
  a UDP-3-O-[(3R)-3-hydroxyacyl]-alpha-D-glucosamine + a (3R)-hydroxyacyl-[ACP] = a UDP-2-N,3-O-bis[(3R)-3-hydroxyacyl]-alpha-D-glucosamine + holo-[ACP] + H(+) [RHEA:53836]
Member: lipid-A-disaccharide synthase (EC 2.4.1.182). Genes: lpxB (D7W81_11805, A0A3A8R0N9)
  a lipid X + a UDP-2-N,3-O-bis[(3R)-3-hydroxyacyl]-alpha-D-glucosamine = a lipid A disaccharide + UDP + H(+) [RHEA:67828]
